Biosynthesis of various plant secondary metabolites - Bradyrhizobium ottawaense
KEGG pathway bot00999
Organism: Bradyrhizobium ottawaense (Prokaryotes > Bacteria > Alphaproteobacteria > Bradyrhizobium)
Genes are placed on KEGG's reference pathway by orthology. The organism may not use every step.
Class: Metabolism > Biosynthesis of other secondary metabolites

[Reactions]
- L-Methionine => S-Adenosyl-L-methionine. Orthophosphate + Diphosphate + S-Adenosyl-L-methionine <=> ATP + L-Methionine + H2O (R00177, EC 2.5.1.6). Catalysed by S-adenosylmethionine synthetase: metK (CIT37_24570).
- cis-beta-D-Glucosyl-2-hydroxycinnamate => cis-2-Hydroxycinnamate. cis-beta-D-Glucosyl-2-hydroxycinnamate + H2O <=> cis-2-Hydroxycinnamate + D-Glucose (R04998, EC 3.2.1.21). Catalysed by beta-glucosidase: CIT37_16400, CIT37_23375.
- 3-Dehydroshikimate => 3,5-Dehydroshikimate. 3-Dehydroshikimate + NADP+ <=> 3,5-Dehydroshikimate + NADPH + H+ (R12885, EC 1.1.1.25). Catalysed by shikimate dehydrogenase: CIT37_18165, aroE (CIT37_01005).

[Compounds on the reference map, across all species]
S-Adenosyl-L-methionine; Acetyl-CoA; Oxaloacetate; L-Aspartate; L-Methionine; Phosphoenolpyruvate; L-Tryptophan; L-Phenylalanine; L-Tyrosine; Malonyl-CoA; Anthranilate; Agmatine; p-Coumaroyl-CoA; Chorismate; Prephenate; Caffeoyl-CoA; Geranylgeranyl diphosphate; Feruloyl-CoA; trans-Cinnamate; trans,trans-Farnesyl diphosphate; Indole; Shikimate; Coniferyl alcohol; Squalene; Bergaptol; Xanthotoxol; (S)-2,3-Epoxysqualene; 1-O-Galloyl-beta-D-glucose; 3-(2-Hydroxyphenyl)propanoate; Gallate; Scopolin; Bergapten; Scopoletin; trans-2-Hydroxycinnamate; Xanthotoxin; Isopimpinellin; Dihydrocoumarin; 3-Dehydroshikimate; 5-Hydroxyxanthotoxin; Indoleglycerol phosphate; p-Coumaroylagmatine; Pentagalloylglucose; DIMBOA-glucoside; trans-beta-D-Glucosyl-2-hydroxycinnamate; Nicotianamine; (+)-Pinoresinol; cis-2-Hydroxycinnamate; cis-beta-D-Glucosyl-2-hydroxycinnamate; Coumarin; Zeaxanthin; Dronabinol; Cannabidiol; Gramine; Hordatine A; Hordatine B; Crocetin; Crocin; beta-Amyrin; Echinocystic acid; Ginsenoside Rg1; Quillaic acid; Angelicin; Esculetin; Fraxetin; Marmesin; Psoralen; Scoparone; Umbelliferone; Deoxypodophyllotoxin; Dihydroanhydropodorhizol; Lariciresinol; Matairesinol; Cannabidiolic acid; Podophyllotoxin; 3-Hydroxyindolin-2-one; Indolin-2-one; 2'-Deoxymugineic acid; 3''-Deamino-3''-oxonicotianamine; Mugineic acid; 3-Epihydroxymugineic acid; 3-Epihydroxy-2'-deoxymugineic acid; HBOA; DIBOA; DIBOA-glucoside; Picrocrocin; Safranal; Oleanolic acid; trans-Crocetin (beta-D-glucosyl) (beta-D-gentibiosyl) ester; TRIBOA-glucoside; Isoscopoletin; Osthenol; Demethylsuberosin; Secoisolariciresinol; Feruloylagmatine; (+)-Columbianetin; Crocetin dialdehyde; (3S)-3-Hydroxycyclocitral; Dammarenediol-II; beta-D-Glucosyl crocetin; Bis(beta-D-glucosyl) crocetin; beta-D-Gentiobiosyl crocetin; Cannabigerolate; 3,5,7-Trioxododecanoyl-CoA; 2,4-Dihydroxy-6-pentylbenzoate; (-)-Lariciresinol; (-)-Pinoresinol; (+)-Secoisolariciresinol; Ginsenoside Rb1; Protopanaxadiol; Protopanaxatriol; Ginsenoside Rd; Ginsenoside Rg3; Ginsenoside F2; Ginsenoside F1; beta-Citraurin; Bursehernin; (-)-5'-Demethylyatein; Pluviatolide; 6-Hydroxyferuloyl-CoA; 3-(Aminomethyl)indole; (1H-Indol-3-yl)-N-methylmethanamine; Delta9-Tetrahydrocannabinolate; Sideretin; 2,4-Dihydroxycinnamoyl-CoA; Ginsenoside C-K; (20S)-Ginsenoside Rh2; Ginsenoside Rh1; Bergamottin; Epoxybergamottin; 6',7'-Dihydroxybergamottin; 3,5-Dehydroshikimate; 5,8-Dihydroxypsoralen; 8-Hydroxybergapten; 6,7,8-Trihydroxycoumarin; Quillaic acid 3-O-beta-D-glucuronide; Quillaic acid 3-O-beta-D-galactosyl-1,2-beta-D-glucuronide; Quillaic acid 3-O-beta-D-xylosyl-1,3-(beta-D-galactosyl-1,2)-beta-D-glucuronide; Quillaic acid 3-O-alpha-L-rhamnosyl-1,3-(beta-D-galactosyl-1,2)-beta-D-glucuronide; Quillaic acid 3-O-beta-D-xylosyl-1,3-(beta-D-galactosyl-1,2)-beta-D-glucuronide-28-O-beta-D-fucoside; Quillaic acid 3-O-alpha-L-rhamnosyl-1,3-(beta-D-galactosyl-1,2)-beta-D-glucuronide-28-O-beta-D-fucoside; Quillaic acid 3-O-beta-D-xylosyl-1,3-(beta-D-galactosyl-1,2)-beta-D-glucuronide-28-O-alpha-L-rhamnosyl-1,2-beta-D-fucoside; Quillaic acid 3-O-alpha-L-rhamnosyl-1,3-(beta-D-galactosyl-1,2)-beta-D-glucuronide-28-O-alpha-L-rhamnosyl-1,2-beta-D-fucoside; Quillaic acid 3-O-beta-D-xylosyl-1,3-(beta-D-galactosyl-1,2)-beta-D-glucuronide-28-O-beta-D-xylosyl-1,4-alpha-L-rhamnosyl-1,2-beta-D-fucoside; Quillaic acid 3-O-alpha-L-rhamnosyl-1,3-(beta-D-galactosyl-1,2)-beta-D-glucuronide-28-O-beta-D-xylosyl-1,4-alpha-L-rhamnosyl-1,2-beta-D-fucoside; Quillaic acid 3-O-beta-D-xylosyl-1,3-(beta-D-galactosyl-1,2)-beta-D-glucuronide-28-O-beta-D-xylosyl-1,3-beta-D-xylosyl-1,4-alpha-L-rhamnosyl-1,2-beta-D-fucoside; Quillaic acid 3-O-alpha-L-rhamnosyl-1,3-(beta-D-galactosyl-1,2)-beta-D-glucuronide-28-O-beta-D-xylosyl-1,3-beta-D-xylosyl-1,4-alpha-L-rhamnosyl-1,2-beta-D-fucoside; Quillaic acid 3-O-beta-D-xylosyl-1,3-(beta-D-galactosyl-1,2)-beta-D-glucuronide-28-O-beta-D-apiosyl-1,3-beta-D-xylosyl-1,4-alpha-L-rhamnosyl-1,2-beta-D-fucoside; Quillaic acid 3-O-alpha-L-rhamnosyl-1,3-(beta-D-galactosyl-1,2)-beta-D-glucuronide-28-O-beta-D-apiosyl-1,3-beta-D-xylosyl-1,4-alpha-L-rhamnosyl-1,2-beta-D-fucoside; Quillaic acid 3-O-beta-D-xylosyl-1,3-(beta-D-galactosyl-1,2)-beta-D-glucuronide 28-O-beta-D-apiosyl-1,3-beta-D-xylosyl-1,4-(beta-D-glucosyl-1,3)-alpha-L-rhamnosyl-1,2-(alpha-L-rhamnosyl-1,3)-4-O-acetyl-beta-D-fucoside

[Related pathways]
- Glycolysis / Gluconeogenesis; Citrate cycle (TCA cycle); Cysteine and methionine metabolism; Phenylalanine, tyrosine and tryptophan biosynthesis; Terpenoid backbone biosynthesis
